Androgen metabolism in Sarcophilus harrisii
Subsystem of 9305 (GEMsforTrophicLevels), a genome-scale metabolic model of Sarcophilus harrisii. It holds 21 reactions and 16 genes.

1. HMR_1945, EC 1.14.99.9
   H+ + NADPH + O2 + pregnenolone → 17alpha-hydroxypregnenolone + H2O + NADP+  (endoplasmic reticulum)
   Genes: LOC100915970

2. HMR_1960, EC 1.14.99.-
   17alpha-hydroxypregnenolone + NADPH + O2 ⇌ acetate + dehydroepiandrosterone + H2O + NADP+  (endoplasmic reticulum)
   Genes: BCO2 or LOC100915970
   Evidence: PMID 7578007, 10049998

3. HMR_1973, EC 1.1.1.62, 1.1.1.64
   4-androstene-3,17-dione + H+ + NADPH → NADP+ + testosterone  (cytosol)
   Genes: LOC100931687 or HSD17B3 or HSD17B7 or HSD17B1 or SLC39A7 or HSD17B12 or HSD17B11 or HSD17B2
   Evidence: PMID 2197970, 8547185, 8075637, 9536209, 10049998

4. 3-Oxo-5Alpha-Steroid 4-Dehydrogenase (NADP+) (HMR_1976), EC 1.3.1.22
   H+ + NADPH + testosterone → 5-alpha-dihydrotestosterone + NADP+  (cytosol)
   Genes: SRD5A3 or SRD5A1 or SRD5A2
   Evidence: PMID 2339109, 1944596, 9208814, 17986282, 9536209

5. HMR_2025, EC 3.1.6.2
   5-alpha-dihydrotestosterone + H+ + sulfate ⇌ 5alpha-dihydrotestosterone-sulfate + H2O  (cytosol)
   Genes: STS
   Evidence: PMID 11886493

6. HMR_1974, EC 1.1.1.62, 1.1.1.64
   4-androstene-3,17-dione + H+ + NADPH → NADP+ + testosterone  (endoplasmic reticulum)
   Genes: LOC100931687 or HSD17B3 or HSD17B7 or HSD17B1 or SLC39A7 or HSD17B12 or HSD17B11 or HSD17B2
   Evidence: PMID 10049998

7. HMR_1977, EC 1.3.1.22
   H+ + NADPH + testosterone → 5-alpha-dihydrotestosterone + NADP+  (endoplasmic reticulum)
   Genes: SRD5A3 or SRD5A1 or SRD5A2
   Evidence: PMID 2339109, 1944596, 9208814, 17986282, 9536209

8. Steryl-Sulfatase (RE3218R), EC 3.1.6.2
   5-alpha-dihydrotestosterone + H+ + sulfate ⇌ H2O + 5alpha-dihydrotestosterone-sulfate  (endoplasmic reticulum)
   Genes: STS
   Evidence: PMID 11886493

9. Delta4-3-Oxosteroid 5Beta-Reductase (HMR_2014), EC 1.3.1.3, 1.3.99.6
   4-androstene-3,17-dione + H+ + NADPH ⇌ 5alpha-androstane-3,17-dione + NADP+  (cytosol)
   Genes: AKR1D1

10. HMR_2015, EC 1.3.1.22
   4-androstene-3,17-dione + H+ + NADPH ⇌ 5alpha-androstane-3,17-dione + NADP+  (endoplasmic reticulum)
   Genes: SRD5A3 or SRD5A1 or SRD5A2

11. HMR_2020, EC 3.1.6.2
   androsterone sulfate + H2O ⇌ androsterone + H+ + sulfate  (cytosol)
   Genes: STS
   Evidence: PMID 2969800

12. Steryl-Sulfatase (RE3218L), EC 3.1.6.2
   H+ + sulfate + 5-alpha-dihydrotestosterone ⇌ H2O + 5alpha-dihydrotestosterone-sulfate  (lysosome)
   Genes: STS
   Evidence: PMID 11886493

13. Steryl-Sulfatase (RE3220L), EC 3.1.6.2
   H+ + sulfate + androsterone ⇌ H2O + androsterone sulfate  (lysosome)
   Genes: STS
   Evidence: PMID 2969800

14. Steryl-Sulfatase (RE3220R), EC 3.1.6.2
   androsterone + H+ + sulfate ⇌ H2O + androsterone sulfate  (endoplasmic reticulum)
   Genes: STS
   Evidence: PMID 2969800

15. Steroid 17Alpha-Monooxygenase (HMR_1944), EC 1.14.99.9
   H+ + NADPH + O2 + pregnenolone → 17alpha-hydroxypregnenolone + H2O + NADP+  (cytosol)
   Genes: LOC100915970
   Evidence: PMID 10406467

16. 17Alpha-Hydroxypregnenolone Acetaldehyde-Lyase (HMR_1958), EC 4.1.2.30
   17alpha-hydroxypregnenolone + 2 H+ + 2 NADPH + O2 → acetaldehyde + dehydroepiandrosterone + 2 H2O + 2 NADP+  (cytosol)
   Genes: LOC100915970
   Evidence: PMID 10406467, 9536209

17. HMR_1959, EC 1.14.99.-
   17alpha-hydroxypregnenolone + NADPH + O2 → acetate + dehydroepiandrosterone + H2O + NADP+  (cytosol)
   Genes: BCO2 or LOC100915970
   Evidence: PMID 7578007, 10049998

18. Alcohol Sulfotransferase (HMR_1962), EC 2.8.2.2
   17alpha-hydroxypregnenolone + PAPS → 17alpha-hydroxypregnenolone sulfate + H+ + PAP  (cytosol)
   Genes: SULT2B1
   Evidence: PMID 1606923, 10049998

19. HMR_1963, EC 3.1.6.2
   17alpha-hydroxypregnenolone sulfate + H2O → 17alpha-hydroxypregnenolone + H+ + sulfate  (cytosol)
   Genes: STS
   Evidence: PMID 1606923, 10049998

20. HMR_1952, EC 2.8.2.2
   PAPS + pregnenolone → H+ + PAP + pregnenolone sulfate  (cytosol)
   Genes: SULT2B1

21. HMR_1953, EC 3.1.6.2
   H2O + pregnenolone sulfate → H+ + pregnenolone + sulfate  (cytosol)
   Genes: STS
   Evidence: PMID 10049998, 1606923

Genes: LOC100915970, SULT2B1, STS, BCO2, LOC100931687, HSD17B3, HSD17B7, HSD17B1, SLC39A7, HSD17B12, HSD17B11, HSD17B2, SRD5A3, SRD5A1, SRD5A2, AKR1D1